External stimuli response > symbiont > symbiosis signalling pathway > CCaMK-IPD3 kinase complex > component IPD3/CYCLOPS
Musa acuminata, MapMan bin assignment (PLAZA 5.0)

Identifier: 26.10.1.5.2
Parent bin: External stimuli response > symbiont > symbiosis signalling pathway > CCaMK-IPD3 kinase complex

Genes assigned to this bin (1):
- Ma01_g08890
